# RNA processing > organelle machinery > RNA modification > C-to-U RNA editing > PPR-type RNA editing factor activities > RNA editing factor (CREF7)

Organism: Trochodendron aralioides
Source: MapMan bin assignment (PLAZA 5.0)

Genes assigned to this bin (1):
- TAR245G0002

Identifier: 16.11.3.3.4.34
Parent bin: RNA processing > organelle machinery > RNA modification > C-to-U RNA editing > PPR-type RNA editing factor activities
